Thiamine diphosphate biosynthesis in Bison bison bison

Class: Cofactor biosynthesis. Proteins placed by automatic annotation (unreviewed entries).

Sub-pathway: thiamine diphosphate from thiamine
Step 1 of 1. Genes: TPK1 (A0A6P3HV49)
  thiamine + UTP = thiamine diphosphate + UMP + H(+) [RHEA:79423]
